Ubiquinone and other terpenoid-quinone biosynthesis in unclassified Lachnospiraceae (metagenomic species pangenome msp_1118)
Subsystem of Gut microbiome atlas model msp_1118, a genome-scale metabolic model of unclassified Lachnospiraceae (metagenomic species pangenome msp_1118). It holds 6 reactions.
The model file names no subsystems; reactions are grouped by the subsystem or pathway that their identifiers have in BiGG, VMH, KEGG or MetaCyc, so a group may be only a fragment of its pathway.

1. L-Tyrosine:2-oxoglutarate aminotransferase, EC 2.6.1.1, 2.6.1.1, 2.6.1.9, 2.6.1.5, 2.6.1.57, 2.6.1.9
   2-Oxoglutarate + L-Tyrosine <-> L-Glutamate + p-hydroxyphenylpyruvate  (cytosol)

2. rxn03397, EC 2.1.1.-
   S-Adenosyl-L-methionine + 2-Octaprenyl-6-methoxy-1,4-benzoquinone -> S-Adenosyl-homocysteine + H+ + 2-Octaprenyl-3-methyl-6-methoxy-1,4-benzoquinone  (cytosol)

3. rxn04674, EC 2.1.1.-
   S-Adenosyl-L-methionine + Demethylphylloquinone -> S-Adenosyl-homocysteine + H+ + Vitamin K1  (cytosol)

4. s-adenosylmethione:2-demethylmenaquinol methyltransferase, EC 2.1.1.-
   S-Adenosyl-L-methionine + H+ + 2dmmq7 -> S-Adenosyl-homocysteine + mql7  (cytosol)

5. 2-succinyl-5-enolpyruvyl-6-hydroxy-3-cyclohexene-1-carboxylate, EC 2.2.1.9
   2-Oxoglutarate + H+ + Isochorismate -> CO2 + 2-Succinyl-5-enolpyruvyl-6-hydroxy-3-cyclohexene-1-carboxylate  (cytosol)

6. 2-succinyl-6-hydroxy-2,4-cyclohexadiene-1-carboxylate synthase, EC 4.2.99.20
   2-Succinyl-5-enolpyruvyl-6-hydroxy-3-cyclohexene-1-carboxylate -> Pyruvate + SHCHC  (cytosol)